MapMan bin: Amino acid metabolism > pyruvate group amino acid biosynthesis > pyruvate-derived amino acids > leucine > isopropylmalate isomerase heterodimer > large subunit
Species: Lotus japonicus
Database: MapMan bin assignment (MapMan store resource 543)
Identifier: 4.3.2.5.2.1
Parent bin: Amino acid metabolism > pyruvate group amino acid biosynthesis > pyruvate-derived amino acids > leucine > isopropylmalate isomerase heterodimer

Genes assigned to this bin (2):
- lotjagi6g1v0010200
- lotjagi5g1v0163200
